pseudouridine degradation

Organism: Vitis vinifera
Source: GrapeCyc enzyme list, placed on PMN pathways by enzyme name (computationally predicted pathway/genome database)

Reaction steps:
1. pseudouridine + ATP => H+ + pseudouridine 5'-phosphate + ADP (EC 2.7.1.83; PSEUDOURIDINE-KINASE-RXN)
   enzyme: pseudouridine kinase, encoded by Vitvi03g00063
2. H2O + pseudouridine 5'-phosphate => D-ribofuranose 5-phosphate + uracil (EC 4.2.1.70; RXN0-5398)
   enzyme: pseudouridine-5'-phosphate glycosidase, encoded by Vitvi06g01132

Genes (2): Vitvi03g00063, Vitvi06g01132

Identifier: PWY-6019
Pathway class: Purine Nucleotide Degradation
Evidence in the reference record: computational

Summary (from the reference record of this pathway):
A bewildering number of post-transcriptional modifications are introduced into cellular RNAs by different enzymes [PMID 12581659]. The most abundant post-transcriptional nucleobase modification in cellular RNAs is the isomerization of uridine to pseudouridine, which is carried out by the enzyme pseudouridine synthase in a reaction that does not require any cofactors. In pseudouridine uracil is bound to the to ribose through C5 rather than through N1 as is the case for uridine. The synthase severs the normal glycosidic C-N bond of uridine, flips the uracil moiety along its N3-C6 axis, and forms a glycosidic C-C bond with C5. Pseudouridine is one of few molecules that have a glycosidic C-C bond.

Pseudouridine synthases belong to four different families, which are represented in Escherichia coli by the truA, truB, rluA and rsuA. The only sequence element that is absolutely conserved among the four families of enzymes is a catalytic aspartic acid [PMID 9425056, 11720289, 10428788].

Pseudouridylation is found in organisms from all kingdoms. Mammalian rRNA contains about 100 pseudouridines per ribosome, and tRNAs contain an average of 3 - 4 pseudouridines. While many eukaryotes possess the ability to degrade pseudouridine, mammals appear to have lost this ability, and pseudouridine is excreted in their urine.

Pseudouridine has been shown to serve as a source of uracil for a strain of Escherichia coli that is deficient in pyrimidine synthesis [PMID 4882030]. It was shown that pseudouridine was first phosphorylated by a kinase to pseudouridine 5'-phosphate [PMID 4334133], followed by hydrolysis to D-ribose 5-phosphate and uracil [PMID 4912525]. The genes encoding these two enzymes have been discovered in Escherichia coli UTI89, a uropathogenic strain [PMID 18591240]. The genes were cloned, and the enzymes were purified and characterized, conforming the proposed function.

Similar genes were found in the genomes of many bacteria and almost all eukaryotes [PMID 18591240].
